Cell division > DNA replication > organelle machinery > DNA gyrase complex > subunit A
Zea mays, MapMan bin assignment (MapMan store resource 537)

Identifier: 13.1.6.3.1
Parent bin: Cell division > DNA replication > organelle machinery > DNA gyrase complex

Genes assigned to this bin (1):
- LOC103625778 (probable DNA gyrase subunit A, chloroplastic/mitochondrial)
